TERT: predicted functional interactions
Reactome functional interaction network. Organism: Homo sapiens.

- TERT has a predicted functional interaction (classifier score) with ATR (0.91).